Heparin biosynthesis in Campylorhamphus procurvoides

Class: Glycan metabolism. Proteins placed by automatic annotation (unreviewed entries).

Member: heparosan-N-sulfate-glucuronate 5-epimerase (EC 5.1.3.17). Genes: Glce (CAMPRO_R02899, A0A851MJZ2)
  [heparosan-N-sulfate](n) = [heparan-N-sulfate](n) [RHEA:20197]
Other members. Genes: Ndst3 (CAMPRO_R10025, A0A851ME66), Ndst4 (CAMPRO_R07983, A0A851MQP6), Ndst2 (CAMPRO_R13677, A0A851MY42)
